Protoporphyrin-IX biosynthesis in Glaucidium brasilianum

Class: Porphyrin-containing compound metabolism. Proteins placed by automatic annotation (unreviewed entries).

Sub-pathway: 5-aminolevulinate from glycine
Step 1 of 1: 5-aminolevulinate synthase (EC 2.3.1.37). Genes: Alas1 (GLABRA_R03272, A0A7L0RLK7)
  succinyl-CoA + glycine + H(+) = 5-aminolevulinate + CO2 + CoA [RHEA:12921]

Sub-pathway: coproporphyrinogen-III from 5-aminolevulinate
Step 1 of 4: porphobilinogen synthase (EC 4.2.1.24). Genes: Alad (GLABRA_R08027, A0A7L0S2V3)
  2 5-aminolevulinate = porphobilinogen + 2 H2O + H(+) [RHEA:24064]
Step 2 of 4: hydroxymethylbilane synthase (EC 2.5.1.61). Genes: Hmbs (GLABRA_R05137, A0A7L0S321)
  4 porphobilinogen + H2O = hydroxymethylbilane + 4 NH4(+) [RHEA:13185]
Step 3 of 4: uroporphyrinogen-III synthase (EC 4.2.1.75). Genes: Uros (GLABRA_R05186, A0A7L0RNL3)
  hydroxymethylbilane = uroporphyrinogen III + H2O [RHEA:18965]
Step 4 of 4: uroporphyrinogen decarboxylase (EC 4.1.1.37). Genes: Urod (GLABRA_R06493, A0A7L0RR84)
  uroporphyrinogen III + 4 H(+) = coproporphyrinogen III + 4 CO2 [RHEA:19865]
  uroporphyrinogen I + 4 H(+) = coproporphyrinogen I + 4 CO2 [RHEA:31239]

Sub-pathway: protoporphyrinogen-IX from coproporphyrinogen-III (O2 route)
Step 1 of 1: coproporphyrinogen oxidase (EC 1.3.3.3). Genes: Cpox (GLABRA_R03657, A0A7L0RNY5)
  coproporphyrinogen III + O2 + 2 H(+) = protoporphyrinogen IX + 2 CO2 + 2 H2O [RHEA:18257]

Sub-pathway: protoporphyrin-IX from protoporphyrinogen-IX
Step 1 of 1: protoporphyrinogen oxidase (EC 1.3.3.4). Genes: Ppox (GLABRA_R15024, A0A7L0SCP4)
  protoporphyrinogen IX + 3 O2 = protoporphyrin IX + 3 H2O2 [RHEA:25576]
